Organism: Kocuria rhizophila DC2201. Proteins placed by automatic annotation (unreviewed entries).

Sub-pathway: L-serine from 3-phospho-D-glycerate
Step 1 of 3: phosphoglycerate dehydrogenase (EC 1.1.1.95); 2-oxoglutarate reductase (EC 1.1.1.399). Genes: serA (KRH_20570, B2GHC8)
  (2R)-3-phosphoglycerate + NAD(+) = 3-phosphooxypyruvate + NADH + H(+) [RHEA:12641]
  (R)-2-hydroxyglutarate + NAD(+) = 2-oxoglutarate + NADH + H(+) [RHEA:49612]
Step 2 of 3: phosphoserine transaminase (EC 2.6.1.52). Genes: serC (KRH_18280, B2GFN7)
  O-phospho-L-serine + 2-oxoglutarate = 3-phosphooxypyruvate + L-glutamate [RHEA:14329]
  4-(phosphooxy)-L-threonine + 2-oxoglutarate = (R)-3-hydroxy-2-oxo-4-phosphooxybutanoate + L-glutamate [RHEA:16573]
Step 3 of 3: phosphoserine phosphatase (EC 3.1.3.3). Genes: serB (KRH_12440, B2GHB8)
  O-phospho-L-serine + H2O = L-serine + phosphate [RHEA:21208]
  O-phospho-D-serine + H2O = D-serine + phosphate [RHEA:24873]

Pathway: L-serine biosynthesis (amino-acid biosynthesis) in Kocuria rhizophila DC2201.
